Purine nucleoside salvage in Setophaga kirtlandii

Class: Purine metabolism. Proteins placed by automatic annotation (unreviewed entries).

Member: purine-nucleoside phosphorylase (EC 2.4.2.1). Genes: Pnp_1 (SETKIR_R03659, A0A7L0QF22)
  guanosine + phosphate = alpha-D-ribose 1-phosphate + guanine [RHEA:13233]
  inosine + phosphate = alpha-D-ribose 1-phosphate + hypoxanthine [RHEA:27646]
  2'-deoxyinosine + phosphate = 2-deoxy-alpha-D-ribose 1-phosphate + hypoxanthine [RHEA:27750]
  2'-deoxyguanosine + phosphate = 2-deoxy-alpha-D-ribose 1-phosphate + guanine [RHEA:27738]
